Ethylbenzene degradation in Erwinia tasmaniensis Et1/99
Subsystem of Path2Models BMID000000141554, a genome-scale metabolic model of Erwinia tasmaniensis Et1/99. It holds 1 reaction and 2 genes.
The model assigns no subsystems; reactions are grouped by the KEGG pathway of their KEGG reaction, so a group may be only a fragment of its pathway. Arrows are two-way because the pipeline did not curate directions.

1. R05506 (MNXR59866_i), EC 2.3.1.-, 2.3.1.16
   CoA + 3-oxo-3-phenylpropionyl-CoA <-> acetyl-CoA(4-) + benzoyl-CoA  (intracellular)
   Genes: ETA_02450 or ETA_11490
   KEGG R05506